# Glyoxylate and dicarboxylate metabolism - Vreelandella sulfidaeris
KEGG pathway hsr00630
Organism: Vreelandella sulfidaeris (Prokaryotes > Bacteria > other Gammaproteobacteria > Vreelandella)
Genes are placed on KEGG's reference pathway by orthology. The organism may not use every step.
Class: Metabolism > Carbohydrate metabolism

[Glyoxylate cycle (module M00012, complete in this genome)]
Step 1: Acetyl-CoA + Oxaloacetate <=> Citrate. Citrate + CoA <=> Acetyl-CoA + H2O + Oxaloacetate (R00351, EC 2.3.3.1). Catalysed by citrate synthase: HSBAA_16740.
Step 2: Citrate <=> cis-Aconitate. Citrate <=> cis-Aconitate + H2O (R01325, EC 4.2.1.3). Catalysed by aconitate hydratase: HSBAA_55290.
Step 3: cis-Aconitate <=> Isocitrate. Isocitrate <=> cis-Aconitate + H2O (R01900, EC 4.2.1.3). Catalysed by aconitate hydratase: HSBAA_55290.
Step 4: Isocitrate => Glyoxylate. Isocitrate <=> Succinate + Glyoxylate (R00479, EC 4.1.3.1). Catalysed by isocitrate/methylisocitrate lyase: HSBAA_17440.
Step 5: Acetyl-CoA + Glyoxylate <=> (S)-Malate. (S)-Malate + CoA <=> Acetyl-CoA + H2O + Glyoxylate (R00472, EC 2.3.3.9). Catalysed by malate synthase: HSBAA_64050.
Step 6: (S)-Malate <=> Oxaloacetate. (S)-Malate + NAD+ <=> Oxaloacetate + NADH + H+ (R00342, EC 1.1.1.37). Catalysed by malate dehydrogenase: HSBAA_20500.

[Photorespiration (module M00532, partly present)]
Step 1: D-Ribulose 1,5-bisphosphate => 2-Phosphoglycolate + 3-Phospho-D-glycerate. Reaction R03140. No gene is listed for this step.
Step 2: 2-Phosphoglycolate => Glycolate. 2-Phosphoglycolate + H2O <=> Glycolate + Orthophosphate (R01334, EC 3.1.3.18). Catalysed by phosphoglycolate phosphatase: HSBAA_42440.
Step 3: Glycolate + Oxygen <=> Glyoxylate + Hydrogen peroxide (R00475, EC 1.1.3.15). Catalysed by glycolate dehydrogenase FAD-linked subunit: HSBAA_52080, HSBAA_52250; glycolate dehydrogenase iron-sulfur subunit: HSBAA_52300.
Step 4: Hydrogen peroxide => Oxygen. 2 Hydrogen peroxide <=> Oxygen + 2 H2O (R00009, EC 1.11.1.6). Catalysed by catalase: HSBAA_16580.
Step 5: From the product of step 3: Glyoxylate + L-Glutamate => 2-Oxoglutarate + Glycine. Glycine + 2-Oxoglutarate <=> Glyoxylate + L-Glutamate (R00372, EC 2.6.1.44). Catalysed by alanine-glyoxylate transaminase / serine-glyoxylate transaminase / serine-pyruvate transaminase: HSBAA_52090.
Alternative to step 5: Glyoxylate => Glycine. L-Alanine + Glyoxylate <=> Pyruvate + Glycine (R00369, EC 2.6.1.44). Catalysed by alanine-glyoxylate transaminase / serine-glyoxylate transaminase / serine-pyruvate transaminase: HSBAA_52090.
Step 6: Glycine => L-Serine. 5,10-Methylenetetrahydrofolate + Glycine + H2O <=> Tetrahydrofolate + L-Serine (R00945, EC 2.1.2.1). Catalysed by glycine hydroxymethyltransferase: HSBAA_19110.
Step 7: L-Serine + Glyoxylate <=> Hydroxypyruvate + Glycine (R00588, EC 2.6.1.45). Catalysed by alanine-glyoxylate transaminase / serine-glyoxylate transaminase / serine-pyruvate transaminase: HSBAA_52090.
Step 8: Hydroxypyruvate => D-Glycerate. D-Glycerate + NAD+ <=> Hydroxypyruvate + NADH + H+ (R01388, EC 1.1.1.81). Catalysed by glyoxylate/hydroxypyruvate reductase: HSBAA_50560. Alternatively: D-Glycerate + NADP+ <=> Hydroxypyruvate + NADPH + H+ (R01392, EC 1.1.1.79, 1.1.1.81). Catalysed by glyoxylate/hydroxypyruvate reductase: HSBAA_50560.
Step 9: D-Glycerate => 3-Phospho-D-glycerate. Reaction R01514. No gene is listed for this step.
Step 10: From the product of step 7: Glycine => Ammonia. Glycine + Tetrahydrofolate + NAD+ <=> 5,10-Methylenetetrahydrofolate + Ammonia + CO2 + NADH + H+ (R01221, EC 1.4.1.27). Catalysed by glycine cleavage system P protein (glycine dehydrogenase): HSBAA_31370; dihydrolipoyl dehydrogenase: lpdG (HSBAA_16860); glycine cleavage system T protein (aminomethyltransferase): HSBAA_31440; glycine cleavage system H protein: HSBAA_31400.

[Further reactions]
Acetoacetyl-CoA => (R)-3-Hydroxybutanoyl-CoA. (R)-3-Hydroxybutanoyl-CoA + NADP+ <=> Acetoacetyl-CoA + NADPH + H+ (R01977, EC 1.1.1.36). Catalysed by acetoacetyl-CoA reductase: HSBAA_06160.
Formate <=> CO2. Formate + NAD+ <=> H+ + CO2 + NADH (R00519, EC 1.17.1.9). Catalysed by formate dehydrogenase iron-sulfur subunit: HSBAA_58530; formate dehydrogenase subunit gamma: HSBAA_58510.
Glycolate <=> Glyoxylate. Glycolate + NADP+ <=> Glyoxylate + NADPH + H+ (R00465, EC 1.1.1.79). Catalysed by glyoxylate/hydroxypyruvate reductase: HSBAA_50560.
Glycolate => Glyoxylate. Glycolate + Acceptor <=> Glyoxylate + Reduced acceptor (R00476, EC 1.1.99.14). Catalysed by glycolate dehydrogenase FAD-linked subunit: HSBAA_52080, HSBAA_52250; glycolate dehydrogenase iron-sulfur subunit: HSBAA_52300.
L-Glutamate => L-Glutamine. ATP + L-Glutamate + Ammonia <=> ADP + Orthophosphate + L-Glutamine (R00253, EC 6.3.1.2). Catalysed by glutamine synthetase: HSBAA_03680.
Hydroxypyruvate <=> 2-Hydroxy-3-oxopropanoate (R01394, EC 5.3.1.22). Catalysed by hydroxypyruvate isomerase: HSBAA_60590.
D-Glycerate => 2-Phospho-D-glycerate. D-Glycerate + ATP <=> 2-Phospho-D-glycerate + ADP (R08572, EC 2.7.1.165). Catalysed by glycerate 2-kinase: HSBAA_54140, HSBAA_54150.
Acetate => Acetyl-CoA. ATP + Acetate + CoA <=> AMP + Diphosphate + Acetyl-CoA (R00235, EC 6.2.1.1). Catalysed by acetyl-CoA synthetase: HSBAA_41030.
4-Hydroxy-2-oxoglutarate <=> Pyruvate + Glyoxylate (R00470, EC 4.1.3.42). Catalysed by 2-dehydro-3-deoxyphosphogluconate aldolase / (4S)-4-hydroxy-2-oxoglutarate aldolase: eda (HSBAA_39500).
N-Formylderivatives => Formate. 10-Formyltetrahydrofolate + H2O <=> Formate + Tetrahydrofolate (R00944, EC 3.5.1.10). Catalysed by formyltetrahydrofolate deformylase: purU1 (HSBAA_36380).
N-Formylderivatives => Formate. L-Formylkynurenine + H2O <=> Formate + L-Kynurenine (R01959, EC 3.5.1.9). Catalysed by arylformamidase: HSBAA_20190.
meso-Tartaric acid <=> 2-Hydroxy-3-oxosuccinate. meso-Tartaric acid + NAD+ <=> 2-Hydroxy-3-oxosuccinate + NADH + H+ (R02545, EC 1.1.1.93). Catalysed by tartrate dehydrogenase/decarboxylase / D-malate dehydrogenase: HSBAA_44350.
(R,R)-Tartaric acid <=> 2-Hydroxy-3-oxosuccinate. (R,R)-Tartaric acid + NAD+ <=> 2-Hydroxy-3-oxosuccinate + NADH + H+ (R06180, EC 1.1.1.93). Catalysed by tartrate dehydrogenase/decarboxylase / D-malate dehydrogenase: HSBAA_44350.

[Compounds on the reference map, across all species]
Oxygen; CO2; Ammonia; Pyruvate; Acetyl-CoA; L-Glutamate; 2-Oxoglutarate; Hydrogen peroxide; Acetate; Oxaloacetate; Glycine; Succinate; Glyoxylate; Formate; L-Glutamine; L-Serine; Succinyl-CoA; Propanoyl-CoA; Glycerone phosphate; Butanoyl-CoA; (S)-Malate; Citrate; Glycolate; Hydroxypyruvate; 3-Phospho-D-glycerate; Oxalate; D-Glycerate; Glycolaldehyde; Isocitrate; Oxalyl-CoA; Acetoacetyl-CoA; cis-Aconitate; meso-Tartaric acid; 2-Phospho-D-glycerate; (S)-Methylmalonyl-CoA; Formyl-CoA; Crotonoyl-CoA; Pentanoyl-CoA; (R,R)-Tartaric acid; Dihydroxyfumarate; 2-Phosphoglycolate; 4-Hydroxy-2-oxoglutarate; 2-Hydroxy-3-oxopropanoate; D-Ribulose 1,5-bisphosphate; (R)-Methylmalonyl-CoA; Ethylene glycol; Mesaconate; 3-Ethylmalate; 3-Oxalomalate; 3-Propylmalate; Formyl phosphate; 2-Hydroxy-3-oxoadipate; 2-Hydroxy-3-oxosuccinate; trans-2,3-Epoxysuccinate; (R)-3-Hydroxybutanoyl-CoA; L-threo-3-Methylaspartate; L-Malyl-CoA; L-erythro-3-Methylmalyl-CoA; 2-Methylfumaryl-CoA; N-Formylderivatives; (2S)-Ethylmalonyl-CoA; (2S)-Methylsuccinyl-CoA; (2R)-Ethylmalonyl-CoA; D-Ribulose 1-phosphate

[Modules complete in this genome]
Glyoxylate cycle (M00012)
Glycine cleavage system (M00621)

[Related pathways]
Glycolysis / Gluconeogenesis; Citrate cycle (TCA cycle); Pentose phosphate pathway; Ascorbate and aldarate metabolism; Fatty acid degradation; Purine metabolism; Alanine, aspartate and glutamate metabolism; Glycine, serine and threonine metabolism; Pyruvate metabolism; Carbon fixation by Calvin cycle; Vitamin B6 metabolism; Nitrogen metabolism
